Organism: Cannabis sativa. Proteins placed by automatic annotation (unreviewed entries).

Member: 2-(3-amino-3-carboxypropyl)histidine synthase (EC 2.5.1.108). Genes: G4B88_007209 (A0A7J6FR54), G4B88_027039 (A0A7J6HRE4)
  L-histidyl-[translation elongation factor 2] + S-adenosyl-L-methionine = 2-[(3S)-amino-3-carboxypropyl]-L-histidyl-[translation elongation factor 2] + S-methyl-5'-thioadenosine + H(+) [RHEA:36783]
Member: diphthine methyl ester synthase (EC 2.1.1.314). Genes: G4B88_005101 (A0A7J6H4N2), evm.TU.08.1047 (A0A803Q7F8)
  2-[(3S)-amino-3-carboxypropyl]-L-histidyl-[translation elongation factor 2] + 4 S-adenosyl-L-methionine = diphthine methyl ester-[translation elongation factor 2] + 4 S-adenosyl-L-homocysteine + 3 H(+) [RHEA:42652]
Other members. Genes: G4B88_023826 (A0A7J6EUD7), G4B88_007556 (A0A7J6G5N7), G4B88_029988 (A0A7J6GAM4), evm.TU.07.1604 (A0A803Q3B1), evm.TU.09.807 (A0A803QHF4)

Pathway: peptidyl-diphthamide biosynthesis (protein modification) in Cannabis sativa.
